MapMan bin: Enzyme classification > EC_1 oxidoreductases > EC_1.8 oxidoreductase acting on sulfur group of donor
Species: Hordeum vulgare
Database: MapMan bin assignment (PLAZA 5.0)
Identifier: 50.1.8
Parent bin: Enzyme classification > EC_1 oxidoreductases

Genes assigned to this bin (1):
- Horvu_MOREX_7H01G149000
